A KEGG organism pathway
Organism: Bartonella schoenbuchensis (Prokaryotes > Bacteria > Alphaproteobacteria > Bartonella)
Derived from the reference map by orthology, which does not show that the pathway is active here.
Only part of this genome's gene assignments is listed here.

## Reactions
* 1-Deoxy-D-xylulose 5-phosphate + Iminoglycine + Thiocarboxy-[sulfur-carrier protein] => 2-[(2R,5Z)-2-Carboxy-4-methylthiazol-5(2H)-ylidene]ethyl phosphate. 1-Deoxy-D-xylulose 5-phosphate + Iminoglycine + Thiocarboxy-[sulfur-carrier protein] <=> 2-[(2R,5Z)-2-Carboxy-4-methylthiazol-5(2H)-ylidene]ethyl phosphate + Sulfur-carrier protein + 2 H2O (R10247, EC 2.8.1.10). Catalysed by thiazole synthase: AAJP84_03385.
* Aminoimidazole ribotide => 4-Amino-2-methyl-5-(phosphooxymethyl)pyrimidine. Aminoimidazole ribotide + S-Adenosyl-L-methionine <=> 4-Amino-2-methyl-5-(phosphooxymethyl)pyrimidine + 5'-Deoxyadenosine + L-Methionine + Formate + CO (R03472, EC 4.1.99.17). Catalysed by phosphomethylpyrimidine synthase: thiC (AAJP84_03370).
* D-Glyceraldehyde 3-phosphate + Pyruvate => 1-Deoxy-D-xylulose 5-phosphate. Pyruvate + D-Glyceraldehyde 3-phosphate <=> 1-Deoxy-D-xylulose 5-phosphate + CO2 (R05636, EC 2.2.1.7). Catalysed by 1-deoxy-D-xylulose-5-phosphate synthase: dxs (AAJP84_03605).

The pathway described above: Thiamine metabolism - Bartonella schoenbuchensis
KEGG pathway bsch00730
Class: Metabolism > Metabolism of cofactors and vitamins
